Flp/Tad pili in Thalassolituus oleivorans MIL-1

Genome GCF_000355675.1 (Gammaproteobacteria); 1 of 12 orthologous groups present.

- TadD, Flp/Tad pilus assembly pilotin TadD, contains TPR repeats (COG5010): TOL_RS04040 (WP_015486007.1, 601 aa)
Not found in this genome: CpaA (COG4960), CpaB (COG3745), CpaC (COG4964), CpaE (COG4963), CpaF (COG4962), Flp (COG3847), RcpB (COG6008), TadB (COG4965), TadC (COG2064), TadE (COG4961), TadF (COG6007)
